L-phenylalanine degradation in Streptosporangium subroseum

Class: Amino-acid degradation. Proteins placed by automatic annotation (unreviewed entries).

Other members. Genes: SAMN05216276_104810 (A0A239MXV4)
